A KEGG organism pathway
Organism: Trachemys scripta elegans (red-eared slider) (Eukaryotes > Animals > Reptiles > Testudines)
The steps and any description are KEGG's general ones. This genome's genes are matched to them by orthology.

## Reaction sequence 1 (genes listed for only part of it)
1) [Protein]-L-serine + UDP-N-acetyl-D-galactosamine => Tn antigen. UDP-N-acetyl-D-galactosamine + [Protein]-L-serine <=> UDP + Tn antigen (R05907, EC 2.4.1.41). Catalysed by polypeptide N-acetylgalactosaminyltransferase: GALNT17 (117867619), GALNT11 (117872021), GALNT15 (117872362), GALNT1 (117872667), GALNT12 (117872726), GALNT14 (117874528), GALNT2 (117874727), GALNT16 (117876865), GALNT18 (117877163), GALNT7 (117878174), GALNTL6 (117878175), 117878326, GALNT10 (117881382), GALNT8 (117884527), GALNT3 (117884842), GALNT13 (117884909), GALNT5 (117885076), GALNT9 (117888068), GALNT6 (117889046).
2) Tn antigen => Thomsen-Friedenreich antigen. UDP-D-galactose + Tn antigen <=> UDP + Thomsen-Friedenreich antigen (R05908, EC 2.4.1.122). Catalysed by glycoprotein-N-acetylgalactosamine 3-beta-galactosyltransferase: C1GALT1 (117872242), 117889158, 117889236; C1GALT1-specific chaperone 1: C1GALT1C1 (117883214).
3) Thomsen-Friedenreich antigen => (Gal)1 (GalNAc)1 (GlcNAc)1 (Ser/Thr)1. UDP-N-acetyl-D-glucosamine + Thomsen-Friedenreich antigen <=> UDP + G00025 (R05912, EC 2.4.1.102). Catalysed by beta-1,3-galactosyl-O-glycosyl-glycoprotein beta-1,6-N-acetylglucosaminyltransferase: GCNT1 (117879327); N-acetylglucosaminyltransferase 3, mucin type: GCNT3 (117884151); beta-1,6-N-acetylglucosaminyltransferase 4: GCNT4 (117878778).
4) From the product of step 1: Tn antigen => (GalNAc)1 (GlcNAc)1 (Ser/Thr)1. Reaction R05909. No gene is listed for this step.
5) (GalNAc)1 (GlcNAc)1 (Ser/Thr)1 => (GalNAc)1 (GlcNAc)2 (Ser/Thr)1. UDP-N-acetyl-D-glucosamine + G00028 <=> UDP + G00029 (R05915, EC 2.4.1.148). Catalysed by N-acetylglucosaminyltransferase 3, mucin type: GCNT3.
6) From the product of step 1: Tn antigen => (GalNAc)1 (GlcNAc)1 (Ser/Thr)1. UDP-N-acetyl-D-glucosamine + Tn antigen <=> UDP + G00031 (R05910, EC 2.4.1.102). Catalysed by beta-1,3-galactosyl-O-glycosyl-glycoprotein beta-1,6-N-acetylglucosaminyltransferase: GCNT1.

## Further reactions
Tn antigen => Sialyl-Tn antigen. CMP-N-acetylneuraminate + Tn antigen <=> CMP + Sialyl-Tn antigen (R05911, EC 2.4.3.3). Catalysed by alpha-N-acetylgalactosaminide alpha-2,6-sialyltransferase (sialyltransferase 7A): ST6GALNAC1 (117887781).
Thomsen-Friedenreich antigen => Sialyl T antigen. CMP-N-acetylneuraminate + Thomsen-Friedenreich antigen <=> CMP + Sialyl T antigen (R05913, EC 2.4.3.4). Catalysed by beta-galactoside alpha-2,3-sialyltransferase (sialyltransferase 4A): ST3GAL1 (117873832); beta-galactoside alpha-2,3-sialyltransferase (sialyltransferase 4B): ST3GAL2 (117886390).
Sialyl T antigen => (Gal)1 (GalNAc)1 (Neu5Ac)2 (Ser/Thr)1. CMP-N-acetylneuraminate + Sialyl T antigen <=> CMP + G00027 (R05914, EC 2.4.3.3, 2.4.3.7). Catalysed by N-acetylgalactosaminide alpha-2,6-sialyltransferase (sialyltransferase 7C): ST6GALNAC3 (117881447); N-acetylgalactosaminide alpha-2,6-sialyltransferase (sialyltransferase 7D): ST6GALNAC4 (117889484); alpha-N-acetylgalactosaminide alpha-2,6-sialyltransferase (sialyltransferase 7A): ST6GALNAC1; alpha-N-acetylgalactosaminide alpha-2,6-sialyltransferase (sialyltransferase 7B): 117887671, ST6GALNAC2 (117887782).
Thomsen-Friedenreich antigen => (Gal)1 (GalNAc)1 (Neu5Ac)1 (Ser/Thr)1. CMP-N-acetylneuraminate + Thomsen-Friedenreich antigen <=> CMP + G10794 (R12704, EC 2.4.3.3). Catalysed by alpha-N-acetylgalactosaminide alpha-2,6-sialyltransferase (sialyltransferase 7A): ST6GALNAC1; alpha-N-acetylgalactosaminide alpha-2,6-sialyltransferase (sialyltransferase 7B): 117887671, ST6GALNAC2.
Thomsen-Friedenreich antigen => (Gal)1 (GalNAc)1 (GlcNAc)1 (Ser/Thr)1. UDP-N-acetyl-D-glucosamine + Thomsen-Friedenreich antigen <=> UDP + G13153 (R12705). Catalysed by beta-1,3-N-acetylglucosaminyltransferase 3: B3GNT3 (117869061).
(GalNAc)1 (GlcNAc)1 (Ser/Thr)1 => (Gal)1 (GalNAc)1 (GlcNAc)1 (Ser/Thr)1. UDP-D-galactose + G00031 <=> UDP + G00032 (R07628, EC 2.4.1.-). Catalysed by beta-1,4-galactosyltransferase 5: B4GALT5 (117885757).

Name of this pathway: Mucin type O-glycan biosynthesis - Trachemys scripta elegans (red-eared slider)
KEGG pathway tst00512
Class: Metabolism > Glycan biosynthesis and metabolism
